CDP-diacylglycerol biosynthesis in Jiella endophytica

Class: Phospholipid metabolism. Proteins placed by automatic annotation (unreviewed entries).

Sub-pathway: CDP-diacylglycerol from sn-glycerol 3-phosphate
Step 3 of 3: phosphatidate cytidylyltransferase (EC 2.7.7.41). Genes: E3C22_07640 (A0A4Y8RNK4)
  a 1,2-diacyl-sn-glycero-3-phosphate + CTP + H(+) = a CDP-1,2-diacyl-sn-glycerol + diphosphate [RHEA:16229]
